Fructose and mannose metabolism - Limimaricola variabilis
KEGG pathway lvr00051
Organism: Limimaricola variabilis (Prokaryotes > Bacteria > Alphaproteobacteria > Limimaricola)
Derived from the reference map by orthology, which does not show that the pathway is active here.
Class: Metabolism > Carbohydrate metabolism

GDP-Man biosynthesis, Fru-6P => GDP-Man (module M01000, complete in this genome)
Step 1: D-Fructose 6-phosphate <=> D-Mannose 6-phosphate. D-Mannose 6-phosphate <=> D-Fructose 6-phosphate (R00772, EC 5.3.1.8). Catalysed by mannose-1-phosphate guanylyltransferase / mannose-6-phosphate isomerase: T8T21_15825, T8T21_18515.
Step 2: D-Mannose 6-phosphate <=> D-Mannose 1-phosphate (R01818, EC 5.4.2.8). Catalysed by phosphomannomutase: T8T21_19370.
Step 3: D-Mannose 1-phosphate => GDP-mannose. GTP + D-Mannose 1-phosphate <=> Diphosphate + GDP-mannose (R00885, EC 2.7.7.13). Catalysed by mannose-1-phosphate guanylyltransferase / mannose-6-phosphate isomerase: T8T21_15825, T8T21_18515.

GDP-L-Fuc biosynthesis, GDP-Man => GDP-L-Fuc (module M01016, complete in this genome)
Step 1: GDP-mannose => GDP-4-dehydro-6-deoxy-D-mannose. GDP-mannose <=> GDP-4-dehydro-6-deoxy-D-mannose + H2O (R00888, EC 4.2.1.47). Catalysed by GDPmannose 4,6-dehydratase: gmd (T8T21_15815).
Step 2: GDP-4-dehydro-6-deoxy-D-mannose => GDP-L-fucose. GDP-L-fucose + NADP+ <=> GDP-4-dehydro-6-deoxy-D-mannose + NADPH + H+ (R05692, EC 1.1.1.271). Catalysed by GDP-L-fucose synthase: T8T21_15820.

Further reactions
  D-Fructose => D-Fructose 6-phosphate. ATP + D-Fructose <=> ADP + D-Fructose 6-phosphate (R00760, EC 2.7.1.4). Catalysed by fructokinase: T8T21_08180.
  D-Fructose 1,6-bisphosphate => D-Fructose 6-phosphate. D-Fructose 1,6-bisphosphate + H2O <=> D-Fructose 6-phosphate + Orthophosphate (R00762, EC 3.1.3.11). Catalysed by fructose-1,6-bisphosphatase II / sedoheptulose-1,7-bisphosphatase: glpX (T8T21_14005).
  D-Fructose 1,6-bisphosphate <=> D-Glyceraldehyde 3-phosphate. D-Fructose 1,6-bisphosphate <=> Glycerone phosphate + D-Glyceraldehyde 3-phosphate (R01068, EC 4.1.2.13). Catalysed by fructose-bisphosphate aldolase, class II: T8T21_16290; fructose-bisphosphate aldolase, class I: T8T21_02905.
  D-Glyceraldehyde 3-phosphate <=> Glycerone phosphate (R01015, EC 5.3.1.1). Catalysed by triosephosphate isomerase (TIM): tpiA (T8T21_00625).
  D-Fructose 1-phosphate <=> Glycerone phosphate + D-Glyceraldehyde (R02568, EC 4.1.2.13). Catalysed by fructose-bisphosphate aldolase, class II: T8T21_16290; fructose-bisphosphate aldolase, class I: T8T21_02905.
  D-Mannose => D-Mannose 6-phosphate. Protein N(pi)-phospho-L-histidine + D-Mannose <=> Protein histidine + D-Mannose 6-phosphate (R02630, EC 2.7.1.191). Catalysed by mannose PTS system EIIA component: T8T21_13315.
  alpha-D-Glucose <=> D-Fructose (R00878, EC 5.3.1.5). Catalysed by xylose isomerase: T8T21_17450, xylA (T8T21_18605).
  L-Fucose => L-Fucono-1,5-lactone. L-Fucose + NAD+ <=> L-Fucono-1,5-lactone + NADH + H+ (R08926, EC 1.1.1.122). Catalysed by D-threo-aldose 1-dehydrogenase: T8T21_09070.
  Mannitol <=> D-Fructose. Mannitol + NAD+ <=> D-Fructose + NADH + H+ (R00868, EC 1.1.1.67). Catalysed by mannitol 2-dehydrogenase: T8T21_06085.

Modules complete in this genome
  GDP-L-Fuc biosynthesis, GDP-Man => GDP-L-Fuc (M01016)
  GDP-Man biosynthesis, Fru-6P => GDP-Man (M01000)
